Organism: Mycolicibacterium smegmatis MC2 155. Proteins placed by automatic annotation (unreviewed entries).

Member: purine-nucleoside phosphorylase (EC 2.4.2.1). Genes: MSMEG_1701 (A0QT39)
  a purine 2'-deoxy-D-ribonucleoside + phosphate = a purine nucleobase + 2-deoxy-alpha-D-ribose 1-phosphate [RHEA:36431]

Pathway: purine nucleoside salvage (purine metabolism) in Mycolicibacterium smegmatis MC2 155.
